# Amino sugar and nucleotide sugar metabolism - Serratia ureilytica
KEGG pathway suri00520
Organism: Serratia ureilytica (Prokaryotes > Bacteria > Enterobacteria > Serratia)
The steps and any description are KEGG's general ones. This genome's genes are matched to them by orthology.
Class: Metabolism > Carbohydrate metabolism

UDP-MurNAc biosynthesis, Fru-6P => UDP-MurNAc (module M00995, complete in this genome)
1) D-Fructose 6-phosphate => D-Glucosamine 6-phosphate. L-Glutamine + D-Fructose 6-phosphate <=> L-Glutamate + D-Glucosamine 6-phosphate (R00768, EC 2.6.1.16). Catalysed by glutamine---fructose-6-phosphate transaminase (isomerizing): glmS (J0X03_23930).
2) D-Glucosamine 6-phosphate <=> alpha-D-Glucosamine 1-phosphate. alpha-D-Glucosamine 1-phosphate <=> D-Glucosamine 6-phosphate (R02060, EC 5.4.2.10). Catalysed by phosphoglucosamine mutase: glmM (J0X03_21845).
3) alpha-D-Glucosamine 1-phosphate => N-Acetyl-alpha-D-glucosamine 1-phosphate. Acetyl-CoA + alpha-D-Glucosamine 1-phosphate <=> CoA + N-Acetyl-alpha-D-glucosamine 1-phosphate (R05332, EC 2.3.1.157). Catalysed by bifunctional UDP-N-acetylglucosamine pyrophosphorylase / glucosamine-1-phosphate N-acetyltransferase: glmU (J0X03_23935).
4) N-Acetyl-alpha-D-glucosamine 1-phosphate => UDP-N-acetyl-alpha-D-glucosamine. UTP + N-Acetyl-alpha-D-glucosamine 1-phosphate <=> Diphosphate + UDP-N-acetyl-alpha-D-glucosamine (R00416, EC 2.7.7.23). Catalysed by bifunctional UDP-N-acetylglucosamine pyrophosphorylase / glucosamine-1-phosphate N-acetyltransferase: glmU.
5) UDP-N-acetyl-alpha-D-glucosamine => UDP-N-acetyl-3-(1-carboxyvinyl)-D-glucosamine. Phosphoenolpyruvate + UDP-N-acetyl-alpha-D-glucosamine <=> UDP-N-acetyl-3-(1-carboxyvinyl)-D-glucosamine + Orthophosphate (R00660, EC 2.5.1.7). Catalysed by UDP-N-acetylglucosamine 1-carboxyvinyltransferase: murA (J0X03_02515).
6) UDP-N-acetyl-3-(1-carboxyvinyl)-D-glucosamine => UDP-N-acetylmuramate. UDP-N-acetylmuramate + NAD+ <=> UDP-N-acetyl-3-(1-carboxyvinyl)-D-glucosamine + NADH + H+ (R03191, EC 1.3.1.98). Catalysed by UDP-N-acetylmuramate dehydrogenase: murB (J0X03_22695). Alternatively: UDP-N-acetylmuramate + NADP+ <=> UDP-N-acetyl-3-(1-carboxyvinyl)-D-glucosamine + NADPH + H+ (R03192, EC 1.3.1.98). Catalysed by UDP-N-acetylmuramate dehydrogenase: murB.

UDP-Glc biosynthesis, Glc => UDP-Glc (module M00549, complete in this genome)
1) alpha-D-Glucose => alpha-D-Glucose 6-phosphate. ATP + alpha-D-Glucose <=> ADP + alpha-D-Glucose 6-phosphate (R01786, EC 2.7.1.2). Catalysed by glucokinase: glk (J0X03_06400).
2) alpha-D-Glucose 6-phosphate <=> D-Glucose 1-phosphate. D-Glucose 1-phosphate <=> alpha-D-Glucose 6-phosphate (R00959, EC 5.4.2.2). Catalysed by phosphoglucomutase: pgm (J0X03_17810).
3) D-Glucose 1-phosphate <=> UDP-glucose. UTP + D-Glucose 1-phosphate <=> Diphosphate + UDP-glucose (R00289, EC 2.7.7.9). Catalysed by UTP--glucose-1-phosphate uridylyltransferase: galU (J0X03_10355), J0X03_15935, galU (J0X03_15940).

GDP-Man biosynthesis, Fru-6P => GDP-Man (module M01000, complete in this genome)
1) D-Fructose 6-phosphate <=> D-Mannose 6-phosphate. D-Mannose 6-phosphate <=> D-Fructose 6-phosphate (R00772, EC 5.3.1.8). Catalysed by mannose-6-phosphate isomerase: manA (J0X03_12560).
2) D-Mannose 6-phosphate <=> D-Mannose 1-phosphate (R01818, EC 5.4.2.8). Catalysed by phosphomannomutase: cpsG (J0X03_15840).
3) D-Mannose 1-phosphate <=> GDP-mannose. GTP + D-Mannose 1-phosphate <=> Diphosphate + GDP-mannose (R00885, EC 2.7.7.13). Catalysed by mannose-1-phosphate guanylyltransferase: J0X03_15845.

UDP-Gal biosynthesis, Gal => UDP-Gal (module M00554, complete in this genome)
1) alpha-D-Galactose => alpha-D-Galactose 1-phosphate. ATP + alpha-D-Galactose <=> ADP + alpha-D-Galactose 1-phosphate (R01092, EC 2.7.1.6). Catalysed by galactokinase: galK (J0X03_17500).
2) alpha-D-Galactose 1-phosphate <=> UDP-alpha-D-galactose. UDP-glucose + alpha-D-Galactose 1-phosphate <=> D-Glucose 1-phosphate + UDP-alpha-D-galactose (R00955, EC 2.7.7.12). Catalysed by UDPglucose--hexose-1-phosphate uridylyltransferase: galT (J0X03_17495).

UDP-GlcA/GalA biosynthesis, UDP-Glc => UDP-GlcA => UDP-GalA (module M00999, complete in this genome)
1) UDP-glucose => UDP-glucuronate. UDP-glucose + H2O + 2 NAD+ <=> UDP-glucuronate + 2 NADH + 2 H+ (R00286, EC 1.1.1.22). Catalysed by UDPglucose 6-dehydrogenase: J0X03_10360.
2) UDP-glucuronate <=> UDP-D-galacturonate (R01385, EC 5.1.3.6). Catalysed by UDP-glucuronate 4-epimerase: J0X03_10365.

Further reactions
1,6-Anhydro-N-acetyl-beta-muramate => N-Acetylmuramic acid 6-phosphate. ATP + 1,6-Anhydro-N-acetyl-beta-muramate + H2O <=> ADP + N-Acetylmuramic acid 6-phosphate (R12755, EC 2.7.1.170). Catalysed by anhydro-N-acetylmuramic acid kinase: anmK (J0X03_12775).
N-Acetyl-D-glucosamine => N-Acetyl-D-glucosamine 6-phosphate. ATP + N-Acetyl-D-glucosamine <=> ADP + N-Acetyl-D-glucosamine 6-phosphate (R01201, EC 2.7.1.59). Catalysed by N-acetylglucosamine kinase: nagK (J0X03_13845).
UDP-glucose <=> UDP-alpha-D-galactose (R00291, EC 5.1.3.2). Catalysed by UDP-glucose 4-epimerase: galE (J0X03_15835).
D-Glucosamine 6-phosphate => D-Fructose 6-phosphate. D-Glucosamine 6-phosphate + H2O <=> D-Fructose 6-phosphate + Ammonia (R00765, EC 3.5.99.6). Catalysed by glucosamine-6-phosphate deaminase: nagB (J0X03_17865).
UDP-N-acetyl-alpha-D-glucosamine <=> UDP-N-acetyl-D-mannosamine (R00420, EC 5.1.3.14). Catalysed by UDP-N-acetylglucosamine 2-epimerase (non-hydrolysing): wecB (J0X03_15810), wecB (J0X03_23220).
Chitin => N-Acetyl-D-glucosamine. Chitin + H2O <=> N-Acetyl-D-glucosamine + Chitin (R01206, EC 3.2.1.14). Catalysed by chitinase: J0X03_06065, J0X03_10265, J0X03_17885, J0X03_23350.
N-Acetyl-D-glucosamine 6-phosphate => D-Glucosamine 6-phosphate. N-Acetyl-D-glucosamine 6-phosphate + H2O <=> D-Glucosamine 6-phosphate + Acetate (R02059, EC 3.5.1.25). Catalysed by N-acetylglucosamine-6-phosphate deacetylase: nagA (J0X03_17870).
N-Acetyl-D-glucosamine => N-Acetyl-D-glucosamine 6-phosphate. Protein N(pi)-phospho-L-histidine + N-Acetyl-D-glucosamine <=> Protein histidine + N-Acetyl-D-glucosamine 6-phosphate (R05199, EC 2.7.1.193). Catalysed by sugar PTS system EIIA component: crr (J0X03_06200); N-acetylglucosamine PTS system EIICBA or EIICB component: J0X03_17860.
Chitin => Chitobiose. Chitin + H2O <=> Chitobiose + Chitin (R02334, EC 3.2.1.14). Catalysed by chitinase: J0X03_06065, J0X03_10265, J0X03_17885, J0X03_23350.
Chitobiose => N-Acetyl-D-glucosamine. Chitobiose + H2O <=> 2 N-Acetyl-D-glucosamine (R00022, EC 3.2.1.52). Catalysed by beta-N-acetylhexosaminidase: J0X03_12525, nagZ (J0X03_14295); hexosaminidase: J0X03_17840, J0X03_21565.
N-Acetylmuramic acid 6-phosphate <=> N-Acetyl-D-glucosamine 6-phosphate. (R)-Lactate + N-Acetyl-D-glucosamine 6-phosphate <=> N-Acetylmuramic acid 6-phosphate + H2O (R08555, EC 4.2.1.126). Catalysed by N-acetylmuramic acid 6-phosphate etherase: murQ (J0X03_05095).
N-Acetylmuramate => N-Acetylmuramic acid 6-phosphate. N-Acetylmuramate + Protein N(pi)-phospho-L-histidine <=> N-Acetylmuramic acid 6-phosphate + Protein histidine (R08559, EC 2.7.1.192). Catalysed by sugar PTS system EIIA component: crr.
alpha-D-Glucose 6-phosphate <=> beta-D-Fructose 6-phosphate (R02740, EC 5.3.1.9). Catalysed by glucose-6-phosphate isomerase: pgi (J0X03_01895).
alpha-D-Glucose 6-phosphate <=> D-Fructose 6-phosphate (R13199, EC 5.3.1.9). Catalysed by glucose-6-phosphate isomerase: pgi.
D-Glucose 1-phosphate <=> ADP-glucose. ATP + D-Glucose 1-phosphate <=> Diphosphate + ADP-glucose (R00948, EC 2.7.7.27). Catalysed by glucose-1-phosphate adenylyltransferase: glgC (J0X03_01055).
D-Glucose 1-phosphate => dTDP-glucose. dTTP + D-Glucose 1-phosphate <=> Diphosphate + dTDP-glucose (R02328, EC 2.7.7.24). Catalysed by glucose-1-phosphate thymidylyltransferase: rfbA (J0X03_23205).
D-Mannose => D-Mannose 6-phosphate. Protein N(pi)-phospho-L-histidine + D-Mannose <=> Protein histidine + D-Mannose 6-phosphate (R02630, EC 2.7.1.191). Catalysed by mannose PTS system EIIAB component: manX (J0X03_09805); mannose PTS system EIIC component: J0X03_09800; mannose PTS system EIID component: J0X03_09795.
D-Fructose => D-Fructose 6-phosphate. ATP + D-Fructose <=> ADP + D-Fructose 6-phosphate (R00760, EC 2.7.1.4). Catalysed by fructokinase: J0X03_03080, mak (J0X03_18980).
D-Glucose => alpha-D-Glucose 6-phosphate. Protein N(pi)-phospho-L-histidine + D-Glucose <=> Protein histidine + alpha-D-Glucose 6-phosphate (R02738, EC 2.7.1.199). Catalysed by sugar PTS system EIIA component: crr; glucose PTS system EIICB or EIICBA component: ptsG (J0X03_14370); maltose/glucose PTS system EIICB component: J0X03_12595.
N-Acetyl-D-galactosamine => N-Acetyl-D-galactosamine 6-phosphate. N-Acetyl-D-galactosamine + Protein N(pi)-phospho-L-histidine <=> N-Acetyl-D-galactosamine 6-phosphate + Protein histidine (R08366, EC 2.7.1.-). Catalysed by N-acetylgalactosamine PTS system EIIA component: J0X03_04165; N-acetylgalactosamine PTS system EIIB component: agaV (J0X03_04150); N-acetylgalactosamine PTS system EIIC component: J0X03_04155; N-acetylgalactosamine PTS system EIID component: J0X03_04160.
D-Galactosamine => D-Galactosamine 6-phosphate. D-Galactosamine + Protein N(pi)-phospho-L-histidine <=> D-Galactosamine 6-phosphate + Protein histidine (R08367, EC 2.7.1.-). Catalysed by N-acetylgalactosamine PTS system EIIA component: J0X03_04165.

Compounds on the reference map, across all species
UDP-glucose; D-Glucose; UDP-N-acetyl-alpha-D-glucosamine; UDP-alpha-D-galactose; D-Fructose 6-phosphate; D-Fructose; GDP-mannose; D-Glucose 1-phosphate; CMP-N-acetylneuraminate; N-Acetyl-D-glucosamine; D-Mannose; UDP-glucuronate; D-Xylose; UDP-D-xylose; D-Glucuronate; UDP-N-acetyl-D-galactosamine; D-Arabinose; L-Arabinose; alpha-D-Glucose; N-Acetylneuraminate; D-Mannose 6-phosphate; GDP-L-fucose; D-Glucosamine; D-Galacturonate; D-Glucosamine 6-phosphate; N-Acetyl-D-glucosamine 6-phosphate; GDP-glucose; alpha-D-Galactose 1-phosphate; Chitin; ADP-glucose; CDP-glucose; UDP-D-galacturonate; D-Mannose 1-phosphate; N-Acetyl-D-mannosamine; alpha-D-Glucose 6-phosphate; Pectin; Chitosan; UDP-L-arabinose; GDP-D-mannuronate; alpha-D-Galactose; Ferricytochrome b5; Ferrocytochrome b5; L-Fucose; UDP-N-acetylmuramate; N-Acetyl-D-galactosamine; UDP-N-acetyl-D-mannosamine; CDP-4-dehydro-6-deoxy-D-glucose; GDP-4-dehydro-6-deoxy-D-mannose; UDP-apiose; Chitobiose; CDP-abequose; UDP-L-rhamnose; GDP-L-galactose; 1,4-beta-D-Xylan; Arabinan; N-Acetylmuramate; GDP-6-deoxy-D-talose; L-Fucose 1-phosphate; GDP-6-deoxy-D-mannose; N-Glycoloyl-neuraminate; CDP-3,6-dideoxy-D-glucose; CDP-3,6-dideoxy-D-mannose; CMP-N-glycoloylneuraminate; UDP-alpha-D-galactofuranose; beta-L-Arabinose 1-phosphate; 1-Phospho-alpha-D-galacturonate; UDP-4-dehydro-6-deoxy-D-glucose; N-Acetyl-D-mannosamine 6-phosphate; CDP-4-dehydro-3,6-dideoxy-D-glucose; N-Acetyl-alpha-D-glucosamine 1-phosphate; UDP-N-acetyl-2-amino-2-deoxy-D-glucuronate; UDP-2-acetamido-4-dehydro-2,6-dideoxyglucose; UDP-2-acetamido-4-amino-2,4,6-trideoxy-alpha-D-glucose; UDP-N-acetyl-3-(1-carboxyvinyl)-D-glucosamine; D-Glucuronate 1-phosphate; D-Glucosaminide; alpha-D-Glucosamine 1-phosphate; UDP-N-acetyl-D-mannosaminouronate; N-Acetylneuraminate 9-phosphate; D-Galactosamine 6-phosphate; UDP-6-sulfoquinovose; UDP-N-acetyl-D-galactosaminuronic acid; GDP-L-gulose; UDP-L-Ara4N; UDP-L-Ara4FN; UDP-L-Ara4O; Undecaprenyl phosphate alpha-L-Ara4FN; Undecaprenyl phosphate alpha-L-Ara4N; alpha-D-Arabinopyranose 1-phosphate; N-Acetylmuramic acid 6-phosphate; GDP-D-arabinopyranose; CDP-4-dehydro-3,6-dideoxy-D-glucose epimer; CDP-ascarylose; UDP-4-keto-rhamnose; N-Acetyl-alpha-D-galactosamine 1-phosphate; UDP-L-arabinofuranose; UDP-2,3-diacetamido-2,3-dideoxy-alpha-D-glucuronate; UDP-2,3-diacetamido-2,3-dideoxy-alpha-D-mannuronate; 1,6-Anhydro-N-acetyl-beta-muramate; UDP-2-acetamido-2,6-dideoxy-beta-L-arabino-hexos-4-ulose; UDP-4-amino-4,6-dideoxy-N-acetyl-beta-L-altrosamine; UDP-2,4-bis(acetamido)-2,4,6-trideoxy-beta-L-altropyranose; 2,4-Bis(acetamido)-2,4,6-trideoxy-beta-L-altropyranose; Pseudaminic acid; CMP-pseudaminic acid; UDP-N,N'-diacetylbacillosamine; UDP-2-acetamido-3-amino-2,3-dideoxy-alpha-D-glucuronate; UDP-2-acetamido-2-deoxy-alpha-D-ribo-hex-3-uluronate; N,N'-Diacetyllegionaminate; CMP-N,N'-diacetyllegionaminate; 2,4-Diacetamido-2,4,6-trideoxy-D-mannopyranose; GDP-4-amino-4,6-dideoxy-alpha-D-mannose; GDP-4-acetamido-4,6-dideoxy-alpha-D-mannose; 3-Deoxy-D-glycero-D-galacto-non-2-ulopyranosonate; N-Acetylmuramic acid alpha-1-phosphate; 3-Deoxy-D-glycero-D-galacto-non-2-ulopyranosonate 9-phosphate; CMP-3-deoxy-D-glycero-D-galacto-non-2-ulopyranosonate; alpha-D-Galactosamine 1-phosphate

Modules complete in this genome
UDP-Glc biosynthesis, Glc => UDP-Glc (M00549)
UDP-Gal biosynthesis, Gal => UDP-Gal (M00554)
UDP-GlcNAc biosynthesis, prokaryotes, Fru-6P => UDP-GlcNAc (M00909)
UDP-MurNAc biosynthesis, Fru-6P => UDP-MurNAc (M00995)
UDP-GlcA/GalA biosynthesis, UDP-Glc => UDP-GlcA => UDP-GalA (M00999)
GDP-Man biosynthesis, Fru-6P => GDP-Man (M01000)

Related pathways
Glycolysis / Gluconeogenesis; Pentose and glucuronate interconversions; Fructose and mannose metabolism; Galactose metabolism; Ascorbate and aldarate metabolism; Starch and sucrose metabolism; Polyketide sugar unit biosynthesis; Acarbose and validamycin biosynthesis; Lipopolysaccharide biosynthesis; Peptidoglycan biosynthesis
